MapMan bin: Cell wall organisation > cutin and suberin > biosynthesis regulation > transcription factor (SHN)
Species: Chenopodium quinoa
Database: MapMan bin assignment (PLAZA 5.0)
Identifier: 21.9.3.1
Parent bin: Cell wall organisation > cutin and suberin > biosynthesis regulation

Genes assigned to this bin (6):
- AUR62011135
- AUR62012386
- AUR62031516
- LOC110698661 (ethylene-responsive transcription factor WIN1-like)
- LOC110703157 (ethylene-responsive transcription factor WIN1-like)
- LOC110725455 (ethylene-responsive transcription factor WIN1-like)
